Organism: Oceanihabitans IOP 32, genome GCF_009498295.1 (Bacteroidota); 7 of 9 orthologous groups of one pathway present.

- FolE, GTP cyclohydrolase I (COG0302; EC 3.5.4.16): FEZ18_RS08905 (WP_153267983.1, 225 aa)
  GTP + H2O = 7,8-dihydroneopterin 3'-triphosphate + formate + H(+)
- NIF3, GTP cyclohydrolase II (COG0327; EC 3.5.4.16): FEZ18_RS12350 (WP_153268597.1, 364 aa)
  GTP + H2O = 7,8-dihydroneopterin 3'-triphosphate + formate + H(+)
- FolB, Dihydroneopterin aldolase (COG1539; EC 4.1.2.25): FEZ18_RS06465 (WP_153267563.1, 122 aa)
  7,8-dihydroneopterin = 6-hydroxymethyl-7,8-dihydropterin + glycolaldehyde
- FolK, 7,8-dihydro-6-hydroxymethylpterin-pyrophosphokinase (COG0801; EC 2.7.6.3): FEZ18_RS09640 (WP_153268108.1, 375 aa)
  6-hydroxymethyl-7,8-dihydropterin + ATP = (7,8-dihydropterin-6-yl)methyl diphosphate + AMP + H(+)
- FolP, Dihydropteroate synthase (COG0294; EC 2.5.1.15): FEZ18_RS08980 (WP_153267996.1, 274 aa)
  (7,8-dihydropterin-6-yl)methyl diphosphate + 4-aminobenzoate = 7,8-dihydropteroate + diphosphate
- FolC, Folylpolyglutamate synthase/Dihydrofolate synthase (COG0285; EC 6.3.2.12;EC 6.3.2.17): FEZ18_RS04490 (WP_153267215.1, 405 aa)
  7,8-dihydropteroate + L-glutamate + ATP = 7,8-dihydrofolate + ADP + phosphate + H(+); (6S)-5,6,7,8-tetrahydrofolyl-(gamma-L-Glu)(n) + L-glutamate + ATP = (6S)-5,6,7,8-tetrahydrofolyl-(gamma-L-Glu)(n+1) + ADP + phosphate + H(+)
- FolA, Dihydrofolate reductase (COG0262; EC 1.5.1.3): FEZ18_RS09750 (WP_153268128.1, 313 aa)
  (6S)-5,6,7,8-tetrahydrofolate + NADP(+) = 7,8-dihydrofolate + NADPH + H(+)
Not found in this genome: FolE2 (COG1469), PhoA (COG1785)

Pathway or system: Folate biosynthesis.
